# Protein biosynthesis > ribosome biogenesis > large ribosomal subunit (LSU) > LSU proteome > component RPL13a

Organism: Carpinus fangiana
Source: MapMan bin assignment (PLAZA 5.0)

Genes assigned to this bin (2):
- Cfa002573
- Cfa014920

Identifier: 17.1.2.1.14
Parent bin: Protein biosynthesis > ribosome biogenesis > large ribosomal subunit (LSU) > LSU proteome
